CTP biosynthesis via de novo pathway in Ictalurus punctatus

Class: Pyrimidine metabolism. Proteins placed by automatic annotation (unreviewed entries).

Sub-pathway: CTP from UDP
Step 2 of 2: CTP synthase (glutamine hydrolyzing) (EC 6.3.4.2). Genes: ctps1b (A0A2D0RKR5), ctps1a (A0A2D0S5F0)
  UTP + L-glutamine + ATP + H2O = CTP + L-glutamate + ADP + phosphate + 2 H(+) [RHEA:26426]
